Organism: Kitasatospora viridis. Proteins placed by automatic annotation (unreviewed entries).

Member: maltokinase (EC 2.7.1.175). Genes: FHX73_111657 (A0A561UES7)
  D-maltose + ATP = alpha-maltose 1-phosphate + ADP + H(+) [RHEA:31915]
Other members. Genes: glgB (FHX73_111658, A0A561UEN8)

Pathway: glycogen biosynthesis (glycan biosynthesis) in Kitasatospora viridis.
